A KEGG organism pathway
Organism: Niveibacterium microcysteis (Prokaryotes > Bacteria > Betaproteobacteria > Niveibacterium)
Genes are placed on KEGG's reference pathway by orthology. The organism may not use every step.

## Genes
- rnc (JY500_14875): ribonuclease III [K03685; EC 3.1.26.3]
- orn (JY500_15035): oligoribonuclease [K13288; EC 3.1.-.-]

This pathway is Ribosome biogenesis in eukaryotes - Niveibacterium microcysteis.
KEGG pathway niv03008
Class: Genetic Information Processing > Translation
